Phosphotransferase system (PTS) - Mycolicibacterium parafortuitum
KEGG pathway mpat02060
Organism: Mycolicibacterium parafortuitum (Prokaryotes > Bacteria > Actinomycetota > Mycolicibacterium)
Derived from the reference map by orthology, which does not show that the pathway is active here.
Only part of this genome's gene assignments is listed here.
Class: Environmental Information Processing > Membrane transport

The phosphoenolpyruvate (PEP)-dependent phosphotransferase system (PTS) is a major mechanism used by bacteria for uptake of carbohydrates, particularly hexoses, hexitols, and disaccharides, where the source of energy is from PEP. The PTS consists of two general components, enzyme I (EI) and histidine phosphocarrier protein (HPr), and of membrane-bound sugar specific permeases (enzymes II). Each enzyme II (EII) complex consists of one or two hydrophobic integral membrane domains (domains C and D) and two hydrophilic domains (domains A and B). EII complexes may exist as distinct proteins or as a single multidomain protein. The PTS catalyzes the uptake of carbohydrates and their conversion into their respective phosphoesters during transport. There are four successive phosphoryl transfers in the PTS. Initial autophosphorylation of EI, using PEP as a substrate, is followed by transfer of the phosphoryl group from EI to HPr. EIIA catalyzes the self-phosphoryl transfer from HPr after which the phosphoryl group is transferred to histidine or cysteine residues of EIIB. The sugar is transported through the membrane-bound EIIC and is phosphorylated by the appropriate sugar-specific EIIB.

Interactions and regulation (reference wiring, genes placed by orthology):
MPNTM1_01169 [fruK] is linked to beta-D-Fructose 1,6-bisphosphate (relation type not given).
Ascorbate is linked to ulaA (relation type not given).
ulaA is linked to L-Ascorbate 6-phosphate (relation type not given).

Genes:
MPNTM1_01169: 1-phosphofructokinase [K00882; EC 2.7.1.56]
ulaA (MPNTM1_04983): ascorbate PTS system EIIC component [K03475]
ptsI (MPNTM1_01167): phosphoenolpyruvate-protein phosphotransferase (PTS system enzyme I) [K08483; EC 2.7.3.9]
